# Penicillin and cephalosporin biosynthesis - Metabacillus dongyingensis
KEGG pathway mdg00311
Organism: Metabacillus dongyingensis (Prokaryotes > Bacteria > Bacilli > Metabacillus)
Derived from the reference map by orthology, which does not show that the pathway is active here.
Class: Metabolism > Biosynthesis of other secondary metabolites

[Reactions]
* Penicillin => 6-Aminopenicillanate. Penicillin + H2O <=> Carboxylate + 6-Aminopenicillanate (R02170, EC 3.5.1.11). Catalysed by penicillin G amidase: K8L98_05630.
* Penicillin => Penicilloic acid. Penicillin + H2O <=> Penicilloic acid (R06363, EC 3.5.2.6). Catalysed by beta-lactamase class A: K8L98_08170.
